Organism: Pseudosporangium ferrugineum. Proteins placed by automatic annotation (unreviewed entries).

Sub-pathway: 4-amino-2-methyl-5-diphosphomethylpyrimidine from 5-amino-1-(5-phospho-D-ribosyl)imidazole
Step 2 of 3: hydroxymethylpyrimidine kinase (EC 2.7.1.49); phosphooxymethylpyrimidine kinase (EC 2.7.4.7). Genes: CLV70_12439 (A0A2T0RGQ6)
  4-amino-5-hydroxymethyl-2-methylpyrimidine + ATP = 4-amino-2-methyl-5-(phosphooxymethyl)pyrimidine + ADP + H(+) [RHEA:23096]
  4-amino-2-methyl-5-(phosphooxymethyl)pyrimidine + ATP = 4-amino-2-methyl-5-(diphosphooxymethyl)pyrimidine + ADP [RHEA:19893]

Sub-pathway: thiamine phosphate from 4-amino-2-methyl-5-diphosphomethylpyrimidine and 4-methyl-5-(2-phosphoethyl)-thiazole
Step 1 of 1: thiamine phosphate synthase (EC 2.5.1.3). Genes: thiE (CLV70_12444, A0A2T0RGS6)
  2-[(2R,5Z)-2-carboxy-4-methylthiazol-5(2H)-ylidene]ethyl phosphate + 4-amino-2-methyl-5-(diphosphooxymethyl)pyrimidine + 2 H(+) = thiamine phosphate + CO2 + diphosphate [RHEA:47844]
  2-(2-carboxy-4-methylthiazol-5-yl)ethyl phosphate + 4-amino-2-methyl-5-(diphosphooxymethyl)pyrimidine + 2 H(+) = thiamine phosphate + CO2 + diphosphate [RHEA:47848]
  4-methyl-5-(2-phosphooxyethyl)-thiazole + 4-amino-2-methyl-5-(diphosphooxymethyl)pyrimidine + H(+) = thiamine phosphate + diphosphate [RHEA:22328]

Sub-pathway: thiamine diphosphate from thiamine phosphate
Step 1 of 1: thiamine-phosphate kinase (EC 2.7.4.16). Genes: thiL (CLV70_10398, A0A2T0SCR5)
  thiamine phosphate + ATP = thiamine diphosphate + ADP [RHEA:15913]

Not placed at a step:
Member: glycine oxidase (EC 1.4.3.19). Genes: CLV70_12443 (A0A2T0RGT1)
  glycine + O2 + H2O = glyoxylate + H2O2 + NH4(+) [RHEA:11532]
Member: phosphomethylpyrimidine synthase (EC 4.1.99.17). Genes: thiC (CLV70_12438, A0A2T0RGJ4)
  5-amino-1-(5-phospho-beta-D-ribosyl)imidazole + S-adenosyl-L-methionine = 4-amino-2-methyl-5-(phosphooxymethyl)pyrimidine + CO + 5'-deoxyadenosine + formate + L-methionine + 3 H(+) [RHEA:24840]
Member: thiazole synthase (EC 2.8.1.10). Genes: thiG (CLV70_12441, A0A2T0RGQ8)
  [ThiS sulfur-carrier protein]-C-terminal-Gly-aminoethanethioate + 2-iminoacetate + 1-deoxy-D-xylulose 5-phosphate = [ThiS sulfur-carrier protein]-C-terminal Gly-Gly + 2-[(2R,5Z)-2-carboxy-4-methylthiazol-5(2H)-ylidene]ethyl phosphate + 2 H2O + H(+) [RHEA:26297]

Pathway: thiamine diphosphate biosynthesis (cofactor biosynthesis) in Pseudosporangium ferrugineum.
